Organism: Escherichia coli IAI39
Category: Metabolite Pathway / Metabolic
Propagated by homology from SMP0002114

## Reactions among these elements
1. β-D-ribofuranose <=> D-Ribose
2. D-Ribose + Adenosine triphosphate => D-Ribose 5-phosphate + Adenosine diphosphate; catalysed by Ribokinase, ribokinase

## Compounds and other labels in the diagram
Adenosine diphosphate; Adenosine triphosphate; D-Ribose; D-Ribose 5-phosphate; Hydrogen Ion; Phosphate; Water; β-D-ribofuranose; β-D-Ribopyranose

## Description
Escherichia coli can utilize the monosaccharide D-ribose as the sole source of carbon and energy for the cell. A high-affinity ABC transport system transports D-ribose into the cell as unphosphorylated beta-D-ribopyranose. Ribose pyranase converts between the furanose and pyranose forms of beta-D-ribose. D-ribofuranose converts between the alpha and beta anomers quickly and spontaneously. Ribokinase converts D-ribose to the pentose phosphate pathway intermediate, D-ribose 5-phosphate, which can enter the central metabolism pathways to meet the cells needs.

## References
PMID 3011793, PMID 7686882, PMID 9278503, PMID 3011794, PMID 3086314, PMID 6313683

Pathway: Ribose Degradation (SMP0352803, PW358595)